Organism: Lotus japonicus
Source: MapMan bin assignment (PLAZA 5.0)

Genes assigned to this bin (4):
Lj2g0015916, Lj3g0006441, Lj3g0019343, Lj5g0027397

MapMan bin: Protein modification > acetylation > N-terminal acetylase (NAA70)
Identifier: 18.2.6
Parent bin: Protein modification > acetylation
